# Lipid metabolism > glycerolipid biosynthesis > phosphatidylethanolamine > mitochondrial phosphatidylserine decarboxylation pathway > phosphatidylserine-transfer-dependent route > UPS2-Mdm35 phospholipid transfer complex

Organism: Calamus simplicifolius
Source: MapMan bin assignment (PLAZA 5.0)

Lipid metabolism > glycerolipid biosynthesis > phosphatidylethanolamine > mitochondrial phosphatidylserine decarboxylation pathway > phosphatidylserine-transfer-dependent route > UPS2-Mdm35 phospholipid transfer complex > component UPS2 (1):
CALSI_Maker00021525

Lipid metabolism > glycerolipid biosynthesis > phosphatidylethanolamine > mitochondrial phosphatidylserine decarboxylation pathway > phosphatidylserine-transfer-dependent route > UPS2-Mdm35 phospholipid transfer complex > component Mdm35 (1):
CALSI_Maker00034938

Identifier: 5.2.4.3.1.1
Parent bin: Lipid metabolism > glycerolipid biosynthesis > phosphatidylethanolamine > mitochondrial phosphatidylserine decarboxylation pathway > phosphatidylserine-transfer-dependent route
Child terms with annotated genes: Lipid metabolism > glycerolipid biosynthesis > phosphatidylethanolamine > mitochondrial phosphatidylserine decarboxylation pathway > phosphatidylserine-transfer-dependent route > UPS2-Mdm35 phospholipid transfer complex > component UPS2 (1); Lipid metabolism > glycerolipid biosynthesis > phosphatidylethanolamine > mitochondrial phosphatidylserine decarboxylation pathway > phosphatidylserine-transfer-dependent route > UPS2-Mdm35 phospholipid transfer complex > component Mdm35 (1)
